Tetrahydrofolate biosynthesis in Chryseolinea serpens

Class: Cofactor biosynthesis. Proteins placed by automatic annotation (unreviewed entries).

Sub-pathway: 2-amino-4-hydroxy-6-hydroxymethyl-7,8-dihydropteridine diphosphate from 7,8-dihydroneopterin triphosphate
Step 3 of 4: dihydroneopterin aldolase (EC 4.1.2.25). Genes: SAMN04488109_5818 (A0A1M5WLS8)
  7,8-dihydroneopterin = 6-hydroxymethyl-7,8-dihydropterin + glycolaldehyde [RHEA:10540]

Sub-pathway: 7,8-dihydrofolate from 2-amino-4-hydroxy-6-hydroxymethyl-7,8-dihydropteridine diphosphate and 4-aminobenzoate
Step 1 of 2: dihydropteroate synthase (EC 2.5.1.15). Genes: SAMN04488109_2368 (A0A1M5NIY6)
  (7,8-dihydropterin-6-yl)methyl diphosphate + 4-aminobenzoate = 7,8-dihydropteroate + diphosphate [RHEA:19949]

Sub-pathway: 5,6,7,8-tetrahydrofolate from 7,8-dihydrofolate
Step 1 of 1: dihydrofolate reductase (EC 1.5.1.3). Genes: SAMN04488109_4485 (A0A1M5U623)
  (6S)-5,6,7,8-tetrahydrofolate + NADP(+) = 7,8-dihydrofolate + NADPH + H(+) [RHEA:15009]

Not placed at a step:
Other members. Genes: SAMN04488109_1401 (A0A1M5LUQ8)
